PpGpp biosynthesis in Enterococcus columbae DSM 7374 = ATCC 51263

Class: Purine metabolism. Proteins placed by automatic annotation (unreviewed entries).

Sub-pathway: ppGpp from GTP
Step 1 of 2: GTP diphosphokinase (EC 2.7.6.5). Genes: I568_02062 (S0KMZ9)
  GTP + ATP = guanosine 3'-diphosphate 5'-triphosphate + AMP [RHEA:22088]

Not placed at a step:
Other members. Genes: I568_01952 (S0KMQ9)
